AMP biosynthesis via de novo pathway in Trichormus variabilis ATCC 29413

Class: Purine metabolism. Proteins placed by automatic annotation (unreviewed entries).

Sub-pathway: AMP from IMP
Step 2 of 2: adenylosuccinate lyase (EC 4.3.2.2). Genes: Ava_3410 (Q3M7L9)
  (2S)-2-[5-amino-1-(5-phospho-beta-D-ribosyl)imidazole-4-carboxamido]succinate = 5-amino-1-(5-phospho-beta-D-ribosyl)imidazole-4-carboxamide + fumarate [RHEA:23920]
  N(6)-(1,2-dicarboxyethyl)-AMP = fumarate + AMP [RHEA:16853]
